Peptidoglycan biosynthesis in Marinobacterium aestuarii

Class: Cell wall biogenesis. Proteins placed by automatic annotation (unreviewed entries).

Member: D-alanine--D-alanine ligase (EC 6.3.2.4). Genes: ddl (A8C75_05280, A0A1A9EVN9)
  2 D-alanine + ATP = D-alanyl-D-alanine + ADP + phosphate + H(+) [RHEA:11224]
Member: UDP-N-acetylmuramate dehydrogenase (EC 1.3.1.98). Genes: murB (A8C75_09175, A0A1A9EXJ3)
  UDP-N-acetyl-alpha-D-muramate + NADP(+) = UDP-N-acetyl-3-O-(1-carboxyvinyl)-alpha-D-glucosamine + NADPH + H(+) [RHEA:12248]
Member: glutamate racemase (EC 5.1.1.3). Genes: murI (A8C75_17410, A0A1A9F253)
  L-glutamate = D-glutamate [RHEA:12813]
Member: UDP-N-acetylmuramoyl-L-alanine--D-glutamate ligase (EC 6.3.2.9). Genes: murD (A8C75_05260, A0A1A9EWE0)
  UDP-N-acetyl-alpha-D-muramoyl-L-alanine + D-glutamate + ATP = UDP-N-acetyl-alpha-D-muramoyl-L-alanyl-D-glutamate + ADP + phosphate + H(+) [RHEA:16429]
Member: UDP-N-acetylglucosamine 1-carboxyvinyltransferase (EC 2.5.1.7). Genes: murA (A8C75_05845, A0A1A9EW73)
  phosphoenolpyruvate + UDP-N-acetyl-alpha-D-glucosamine = UDP-N-acetyl-3-O-(1-carboxyvinyl)-alpha-D-glucosamine + phosphate [RHEA:18681]
Member: UDP-N-acetylmuramate--L-alanine ligase (EC 6.3.2.8). Genes: murC (A8C75_05275, A0A1A9EUW5)
  UDP-N-acetyl-alpha-D-muramate + L-alanine + ATP = UDP-N-acetyl-alpha-D-muramoyl-L-alanine + ADP + phosphate + H(+) [RHEA:23372]
Member: UDP-N-acetylmuramoyl-L-alanyl-D-glutamate--2,6-diaminopimelate ligase (EC 6.3.2.13). Genes: murE (A8C75_05245, A0A1A9EWA4)
  UDP-N-acetyl-alpha-D-muramoyl-L-alanyl-D-glutamate + meso-2,6-diaminopimelate + ATP = UDP-N-acetyl-alpha-D-muramoyl-L-alanyl-gamma-D-glutamyl-meso-2,6-diaminopimelate + ADP + phosphate + H(+) [RHEA:23676]
Member: peptidoglycan glycosyltransferase (EC 2.4.99.28). Genes: A8C75_01945 (A0A1A9ETW8), mrdB (A8C75_02600, A0A1A9EUZ0), ftsW (A8C75_05265, A0A1A9EVW7), mtgA (A8C75_13345, A0A1A9F035), A8C75_22115 (A0A1A9F3Z9)
  [GlcNAc-(1->4)-Mur2Ac(oyl-L-Ala-gamma-D-Glu-L-Lys-D-Ala-D-Ala)](n)-di-trans,octa-cis-undecaprenyl diphosphate + beta-D-GlcNAc-(1->4)-Mur2Ac(oyl-L-Ala-gamma-D-Glu-L-Lys-D-Ala-D-Ala)-di-trans,octa-cis-undecaprenyl diphosphate = [GlcNAc-(1->4)-Mur2Ac(oyl-L-Ala-gamma-D-Glu-L-Lys-D-Ala-D-Ala)](n+1)-di-trans,octa-cis-undecaprenyl diphosphate + di-trans,octa-cis-undecaprenyl diphosphate + H(+) [RHEA:23708]
Member: UDP-N-acetylmuramoyl-tripeptide--D-alanyl-D-alanine ligase (EC 6.3.2.10). Genes: murF (A8C75_05250, A0A1A9EWN4)
  D-alanyl-D-alanine + UDP-N-acetyl-alpha-D-muramoyl-L-alanyl-gamma-D-glutamyl-meso-2,6-diaminopimelate + ATP = UDP-N-acetyl-alpha-D-muramoyl-L-alanyl-gamma-D-glutamyl-meso-2,6-diaminopimeloyl-D-alanyl-D-alanine + ADP + phosphate + H(+) [RHEA:28374]
Member: phospho-N-acetylmuramoyl-pentapeptide-transferase (EC 2.7.8.13). Genes: mraY (A8C75_05255, A0A1A9EW27)
  UDP-N-acetyl-alpha-D-muramoyl-L-alanyl-gamma-D-glutamyl-meso-2,6-diaminopimeloyl-D-alanyl-D-alanine + di-trans,octa-cis-undecaprenyl phosphate = di-trans,octa-cis-undecaprenyl diphospho-N-acetyl-alpha-D-muramoyl-L-alanyl-D-glutamyl-meso-2,6-diaminopimeloyl-D-alanyl-D-alanine + UMP [RHEA:28386]
Member: undecaprenyldiphospho-muramoylpentapeptide beta-N-acetylglucosaminyltransferase (EC 2.4.1.227). Genes: murG (A8C75_05270, A0A1A9EWP2)
  di-trans,octa-cis-undecaprenyl diphospho-N-acetyl-alpha-D-muramoyl-L-alanyl-D-glutamyl-meso-2,6-diaminopimeloyl-D-alanyl-D-alanine + UDP-N-acetyl-alpha-D-glucosamine = di-trans,octa-cis-undecaprenyl diphospho-[N-acetyl-alpha-D-glucosaminyl-(1->4)]-N-acetyl-alpha-D-muramoyl-L-alanyl-D-glutamyl-meso-2,6-diaminopimeloyl-D-alanyl-D-alanine + UDP + H(+) [RHEA:31227]
Other members. Genes: A8C75_01580 (A0A1A9EU67), mrdA (A8C75_02595, A0A1A9EUD4), ftsI (A8C75_05240, A0A1A9EVS8), A8C75_07975 (A0A1A9EXS3), A8C75_13160 (A0A1A9EZF6), murJ (A8C75_21050, A0A1A9F3G2), A8C75_01570 (A0A1A9F4D9), A8C75_02615 (A0A1A9F519)
